Pathway: Nitrogen metabolism - Streptomyces rimosus
KEGG pathway srim00910
Organism: Streptomyces rimosus (Prokaryotes > Bacteria > Actinomycetota > Streptomyces)
The steps and any description are KEGG's general ones. This genome's genes are matched to them by orthology.
Class: Metabolism > Energy metabolism

The biological process of the nitrogen cycle is a complex interplay among different microorganisms catalyzing different reactions, where nitrogen is found in various oxidation states ranging from +5 in nitrate to -3 in ammonia. The core nitrogen cycle involves four reduction pathways and two oxidation pathways. Nitrogen fixation is the process of reducing atmospheric molecular nitrogen to ammonia, a biologically useful reduced form incorporated into amino acids and other vital compounds. The ability of fixing atmospheric nitrogen by the nitrogenase enzyme complex is present in restricted prokaryotes (diazotrophs). The other reduction pathways are assimilatory nitrate reduction and dissimilatory nitrate reduction both for conversion to ammonia, and denitrification. Denitrification is a respiration in which nitrate or nitrite is reduced as a terminal electron acceptor under low oxygen or anoxic conditions, producing gaseous nitrogen compounds (N2, NO and N2O) to the atmosphere. The two oxidation pathways are nitrification and anaerobic ammonium oxidation (anammox). Nitrification is the oxidation of ammonia (NH3) with oxygen into nitrite followed by the oxidation of nitrite into nitrate. The first step is performed by ammonia-oxidizing microorganisms (e.g., Nitrosomonas and Nitrosococcus) and the second step by nitrite-oxidizing microorganisms (e.g., Nitrobacter). Anammox is a biochemical process of oxidizing ammonium (NH4+) into dinitrogen gas (N2) using nitrite as an electron acceptor. It occurs in the anammoxosome, a membrane bound compartment inside the cytoplasm, of anammox bacteria (e.g., Planctomycetes).

Dissimilatory nitrate reduction, nitrate => ammonia (module M00530, complete in this genome)
Step 1: Nitrate => Nitrite. Nitrite + Acceptor + H2O <=> Nitrate + Reduced acceptor (R00798, EC 1.7.99.-). Catalysed by assimilatory nitrate reductase electron transfer subunit: CP984_27715; nitrate reductase / nitrite oxidoreductase, alpha subunit: CP984_02280, CP984_03445, CP984_36820, CP984_36850; nitrate reductase / nitrite oxidoreductase, beta subunit: narH (CP984_02285), narH (CP984_03450), narH (CP984_36825), narH (CP984_36855); assimilatory nitrate reductase catalytic subunit: CP984_27825; nitrate reductase gamma subunit: narI (CP984_02295), narI (CP984_03460), narI (CP984_36835), narI (CP984_36865). Alternatively: Nitrate + Hydroquinone <=> Nitrite + Quinone + H2O (R09497, EC 1.7.5.1). Catalysed by nitrate reductase / nitrite oxidoreductase, alpha subunit: CP984_02280, CP984_03445, CP984_36820, CP984_36850; nitrate reductase / nitrite oxidoreductase, beta subunit: narH; nitrate reductase gamma subunit: narI.
Step 2: Nitrite => Ammonia. Ammonia + 3 NAD+ + 2 H2O <=> Nitrite + 3 NADH + 3 H+ (R00787, EC 1.7.1.15). Catalysed by nitrite reductase (NADH) large subunit: CP984_27710, CP984_36920; nitrite reductase (NADH) small subunit: CP984_27705.

Further reactions
* Ammonia => L-Glutamine. ATP + L-Glutamate + Ammonia <=> ADP + Orthophosphate + L-Glutamine (R00253, EC 6.3.1.2). Catalysed by glutamine synthetase: CP984_05435, CP984_29640, glnA (CP984_29875), CP984_33410.
* L-Glutamate <=> Ammonia. L-Glutamate + NAD+ + H2O <=> 2-Oxoglutarate + Ammonia + NADH + H+ (R00243, EC 1.4.1.2). Catalysed by glutamate dehydrogenase: CP984_25150.
* L-Glutamate <=> Ammonia. L-Glutamate + NADP+ + H2O <=> 2-Oxoglutarate + Ammonia + NADPH + H+ (R00248, EC 1.4.1.13, 1.4.1.4). Catalysed by glutamate dehydrogenase (NADP+): CP984_11700; glutamate synthase (NADPH) large chain: CP984_30820; glutamate synthase (NADPH) small chain: CP984_30825.
* L-Glutamine => L-Glutamate. 2 L-Glutamate + NADP+ <=> L-Glutamine + 2-Oxoglutarate + NADPH + H+ (R00114, EC 1.4.1.13). Catalysed by glutamate synthase (NADPH) large chain: CP984_30820; glutamate synthase (NADPH) small chain: CP984_30825.
* CO2 => HCO3-. HCO3- + H+ <=> CO2 + H2O (R10092, EC 4.2.1.1). Catalysed by carbonic anhydrase: CP984_09320, CP984_17725, CP984_23660, CP984_30435.
* HCO3- + Cyanate => Carbamate. Cyanate + H+ + HCO3- <=> CO2 + Carbamate (R03546, EC 4.2.1.104). Catalysed by cyanate lyase: cynS (CP984_09315).
* 2-Nitropropane => Nitrite. Ethylnitronate + Oxygen + Reduced FMN <=> Acetaldehyde + Nitrite + FMN + H2O (R00025, EC 1.13.12.16). Catalysed by nitronate monooxygenase: CP984_01625, CP984_27325, CP984_40345.
* Nitrile => Ammonia. Nitrile + 2 H2O <=> Carboxylate + Ammonia (R00540, EC 3.5.5.1). Catalysed by nitrilase: CP984_38620.

Other genes on the map
* CP984_25330: NarK/NasA family nitrate transporter [K02575]
* CP984_36840: MFS transporter [K02575]

Compounds on the reference map, across all species
Oxygen; CO2; Ammonia; L-Glutamate; Formate; L-Glutamine; Nitrite; Carbamoyl phosphate; Hydroxylamine; Nitrate; HCO3-; Formamide; Nitric oxide; Nitrogen; Nitrile; Nitrous oxide; Cyanate; Carbamate; Hydrazine; Nitroalkane

Modules complete in this genome
* Dissimilatory nitrate reduction, nitrate => ammonia (M00530)

Related pathways
* Arginine biosynthesis; Alanine, aspartate and glutamate metabolism; Cyanoamino acid metabolism; Glyoxylate and dicarboxylate metabolism; Methane metabolism; Other carbon fixation pathways
